Organism: Selaginella moellendorffii
Source: MapMan bin assignment (PLAZA 5.0)

Genes assigned to this bin (2):
- SMO232G0101
- SMO241G0033

MapMan bin: Protein translocation > nucleus > nucleocytoplasmic transport > cargo receptor activities > import karyopherin (KA120)
Identifier: 23.5.1.2.7
Parent bin: Protein translocation > nucleus > nucleocytoplasmic transport > cargo receptor activities
